Organism: Notodromas monacha. Proteins placed by automatic annotation (unreviewed entries).

Sub-pathway: CTP from UDP
Step 2 of 2: CTP synthase (glutamine hydrolyzing) (EC 6.3.4.2). Genes: NMOB1V02_LOCUS5361 (A0A7R9BLP4)
  UTP + L-glutamine + ATP + H2O = CTP + L-glutamate + ADP + phosphate + 2 H(+) [RHEA:26426]

Pathway: CTP biosynthesis via de novo pathway (pyrimidine metabolism) in Notodromas monacha.
